NAD(+) biosynthesis in Saonia flava

Class: Cofactor biosynthesis. Proteins placed by automatic annotation (unreviewed entries).

Sub-pathway: quinolinate from L-kynurenine
Step 1 of 3: kynurenine 3-monooxygenase (EC 1.14.13.9). Genes: kmo (GGR42_001194, A0A846QVY7)
  L-kynurenine + NADPH + O2 + H(+) = 3-hydroxy-L-kynurenine + NADP(+) + H2O [RHEA:20545]
Step 2 of 3: kynureninase (EC 3.7.1.3). Genes: kynU (GGR42_001201, A0A846R1L8)
  3-hydroxy-L-kynurenine + H2O = 3-hydroxyanthranilate + L-alanine + H(+) [RHEA:25143]
  L-kynurenine + H2O = anthranilate + L-alanine + H(+) [RHEA:16813]
Step 3 of 3: 3-hydroxyanthranilate 3,4-dioxygenase (EC 1.13.11.6). Genes: nbaC (GGR42_001741, A0A846R382)
  3-hydroxyanthranilate + O2 = (2Z,4Z)-2-amino-3-carboxymuconate 6-semialdehyde [RHEA:17953]

Sub-pathway: nicotinate D-ribonucleotide from quinolinate
Step 1 of 1: nicotinate-nucleotide diphosphorylase (carboxylating) (EC 2.4.2.19). Genes: GGR42_002478 (A0A846QXS0)
  nicotinate beta-D-ribonucleotide + CO2 + diphosphate = quinolinate + 5-phospho-alpha-D-ribose 1-diphosphate + 2 H(+) [RHEA:12733]

Sub-pathway: deamido-NAD(+) from nicotinate D-ribonucleotide
Step 1 of 1: nicotinate-nucleotide adenylyltransferase (EC 2.7.7.18). Genes: nadD (GGR42_002137, A0A846R157)
  nicotinate beta-D-ribonucleotide + ATP + H(+) = deamido-NAD(+) + diphosphate [RHEA:22860]

Sub-pathway: NAD(+) from deamido-NAD(+) (ammonia route)
Step 1 of 1: NAD(+) synthase (EC 6.3.1.5). Genes: GGR42_001273 (A0A846QRP8)
  deamido-NAD(+) + NH4(+) + ATP = AMP + diphosphate + NAD(+) + H(+) [RHEA:21188]
